DTTP biosynthesis in Mycobacterium nonchromogenicum

Class: Pyrimidine metabolism. Proteins placed by automatic annotation (unreviewed entries).

Member: thymidylate synthase (EC 2.1.1.45). Genes: thyA (AWC18_07670, A0A1X1ZFD2)
  dUMP + (6R)-5,10-methylene-5,6,7,8-tetrahydrofolate = 7,8-dihydrofolate + dTMP [RHEA:12104]
Member: thymidylate synthase (FAD) (EC 2.1.1.148). Genes: thyX (AWC18_07720, A0A1X1ZF71)
  dUMP + (6R)-5,10-methylene-5,6,7,8-tetrahydrofolate + NADPH + H(+) = dTMP + (6S)-5,6,7,8-tetrahydrofolate + NADP(+) [RHEA:29043]
